# Nutrient uptake > phosphorus assimilation > phosphate signalling > regulatory protein (SPX)

Organism: Zea mays
Source: MapMan bin assignment (PLAZA 5.0)

Genes assigned to this bin (4):
- SPX5_0
- LOC103638683 (SPX domain-containing protein 1)
- LOC103643601 (SPX domain-containing protein 3)
- LOC100216718 (SPX domain-containing protein 4)

Identifier: 25.3.1.2
Parent bin: Nutrient uptake > phosphorus assimilation > phosphate signalling
